A KEGG organism pathway
Organism: Streptomyces cyaneofuscatus (Prokaryotes > Bacteria > Actinomycetota > Streptomyces)
The steps and any description are KEGG's general ones. This genome's genes are matched to them by orthology.

Reactions:
  L-Glutamate => gamma-L-Glutamyl-L-cysteine. ATP + L-Glutamate + L-Cysteine <=> ADP + Orthophosphate + gamma-L-Glutamyl-L-cysteine (R00894, EC 6.3.2.2). Catalysed by glutamate---cysteine ligase: egtA (R2B67_02175); glutamate---cysteine ligase / carboxylate-amine ligase: R2B67_01270.
  5-Oxoproline => L-Glutamate. ATP + 5-Oxoproline + 2 H2O <=> ADP + Orthophosphate + L-Glutamate (R00251, EC 3.5.2.9). Catalysed by 5-oxoprolinase (ATP-hydrolysing): R2B67_31645; 5-oxoprolinase (ATP-hydrolysing) subunit A: R2B67_15370.
  Glutathione => Glutathione disulfide. Hydrogen peroxide + 2 Glutathione <=> Glutathione disulfide + 2 H2O (R00274, EC 1.11.1.9). Catalysed by glutathione peroxidase: R2B67_32430.
  Glutathione => Cys-Gly + L-Glutamate. Glutathione + H2O <=> Cys-Gly + L-Glutamate (R00494, EC 3.4.19.13). Catalysed by gamma-glutamyltranspeptidase / glutathione hydrolase: ggt (R2B67_04850).
  Cys-Gly => Glycine + L-Cysteine. Cys-Gly + H2O <=> L-Cysteine + Glycine (R00899, EC 3.4.11.1, 3.4.11.2). Catalysed by leucyl aminopeptidase: R2B67_27635; aminopeptidase N: pepN (R2B67_25025), pepN (R2B67_25050), pepN (R2B67_28545).
  Glutathione + L-Amino acid => (5-L-Glutamyl)-L-amino acid + Cys-Gly. Glutathione + L-Amino acid <=> Cys-Gly + (5-L-Glutamyl)-L-amino acid (R01262, EC 2.3.2.2). Catalysed by gamma-glutamyltranspeptidase / glutathione hydrolase: ggt.
  R-S-Glutathione => R-S-Cysteinylglycine + L-Glutamate. R-S-Glutathione + H2O <=> R-S-Cysteinylglycine + L-Glutamate (R03916, EC 2.3.2.2). Catalysed by gamma-glutamyltranspeptidase / glutathione hydrolase: ggt.
  R-S-Cysteinylglycine => S-Substituted L-cysteine + Glycine. R-S-Cysteinylglycine + H2O <=> S-Substituted L-cysteine + Glycine (R04951, EC 3.4.11.1, 3.4.11.2). Catalysed by leucyl aminopeptidase: R2B67_27635; aminopeptidase N: pepN.
  NADP+ => NADPH. Isocitrate + NADP+ <=> 2-Oxoglutarate + CO2 + NADPH + H+ (R00267, EC 1.1.1.42). Catalysed by isocitrate dehydrogenase: R2B67_04775.
  NADP+ => NADPH. 6-Phospho-D-gluconate + NADP+ <=> D-Ribulose 5-phosphate + CO2 + NADPH + H+ (R01528, EC 1.1.1.44). Catalysed by 6-phosphogluconate dehydrogenase: gndA (R2B67_02615), gnd (R2B67_17925).
  NADP+ => NADPH. beta-D-Glucose 6-phosphate + NADP+ <=> D-Glucono-1,5-lactone 6-phosphate + NADPH + H+ (R02736, EC 1.1.1.363, 1.1.1.49). Catalysed by glucose-6-phosphate 1-dehydrogenase: zwf (R2B67_28905).
  Putrescine => Spermidine. S-Adenosylmethioninamine + Putrescine <=> 5'-Methylthioadenosine + Spermidine (R01920, EC 2.5.1.16). Catalysed by spermidine synthase: R2B67_19240.
  Cadaverine => Aminopropylcadaverine. S-Adenosylmethioninamine + Cadaverine <=> 5'-Methylthioadenosine + Aminopropylcadaverine (R08359, EC 2.5.1.16). Catalysed by spermidine synthase: R2B67_19240.

The pathway described above: Glutathione metabolism - Streptomyces cyaneofuscatus
KEGG pathway scye00480
Class: Metabolism > Metabolism of other amino acids
